Pathway: N-Glycan biosynthesis - Entamoeba invadens
KEGG pathway eiv00510
Organism: Entamoeba invadens (Eukaryotes > Protists > Amoebozoa > Entamoeba)
Genes are placed on KEGG's reference pathway by orthology. The organism may not use every step.
Class: Metabolism > Glycan biosynthesis and metabolism

N-glycans or asparagine-linked glycans are major constituents of glycoproteins in eukaryotes. N-glycans are covalently attached to asparagine with the consensus sequence of Asn-X-Ser/Thr by an N-glycosidic bond, GlcNAc b1- Asn. Biosynthesis of N-glycans begins on the cytoplasmic face of the ER membrane with the transferase reaction of UDP-GlcNAc and the lipid-like precursor P-Dol (dolichol phosphate) to generate GlcNAc a1- PP-Dol. After sequential addition of monosaccharides by ALG glycosyltransferases, the N-glycan precursor is attached by the OST (oligosaccharyltransferase) complex to the polypeptide chain that is being synthesized and translocated through the ER membrane. The protein-bound N-glycan precursor is subsequently trimmed, extended, and modified in the ER and Golgi by a complex series of reactions catalyzed by membrane-bound glycosidases and glycosyltransferases. N-glycans thus synthesized are classified into three types: high-mannose type, complex type, and hybrid type. Defects in N-glycan biosynthesis lead to a variety of human diseases known as congenital disorders of glycosylation.

## Reactions
- Dolichyl phosphate => N-Acetyl-D-glucosaminyldiphosphodolichol. UDP-N-acetyl-alpha-D-glucosamine + Dolichyl phosphate <=> UMP + N-Acetyl-D-glucosaminyldiphosphodolichol (R05969, EC 2.7.8.15). Catalysed by UDP-N-acetylglucosamine--dolichyl-phosphate N-acetylglucosaminephosphotransferase: EIN_318760.
- N-Acetyl-D-glucosaminyldiphosphodolichol => N,N'-Chitobiosyldiphosphodolichol. UDP-N-acetyl-D-glucosamine + N-Acetyl-D-glucosaminyldiphosphodolichol <=> UDP + N,N'-Chitobiosyldiphosphodolichol (R05970, EC 2.4.1.141). Catalysed by beta-1,4-N-acetylglucosaminyltransferase: EIN_246900.
- N,N'-Chitobiosyldiphosphodolichol => (GlcNAc)2 (Man)1 (PP-Dol)1. GDP-D-mannose + N,N'-Chitobiosyldiphosphodolichol <=> GDP + G00003 (R05972, EC 2.4.1.142). Catalysed by beta-1,4-mannosyltransferase: EIN_484820.
- (GlcNAc)2 (Man)1 (PP-Dol)1 => (GlcNAc)2 (Man)2 (PP-Dol)1. GDP-D-mannose + G00003 <=> GDP + G00004 (R05973, EC 2.4.1.132). Catalysed by alpha-1,3/alpha-1,6-mannosyltransferase: EIN_313420.
- (GlcNAc)2 (Man)2 (PP-Dol)1 => (GlcNAc)2 (Man)3 (PP-Dol)1. GDP-D-mannose + G00004 <=> GDP + G00005 (R06238, EC 2.4.1.257). Catalysed by alpha-1,3/alpha-1,6-mannosyltransferase: EIN_313420.
- (GlcNAc)2 (Man)3 (PP-Dol)1 => (GlcNAc)2 (Man)4 (PP-Dol)1. G00005 + GDP-D-mannose <=> G10526 + GDP (R06127, EC 2.4.1.131). Catalysed by alpha-1,2-mannosyltransferase: EIN_492540.
- (GlcNAc)2 (Man)4 (PP-Dol)1 => (GlcNAc)2 (Man)5 (PP-Dol)1. G10526 + GDP-D-mannose <=> G00006 + GDP (R06128, EC 2.4.1.131). Catalysed by alpha-1,2-mannosyltransferase: EIN_492540.
- (Glc)2 (GlcNAc)2 (Man)9 (Asn)1 => (Glc)1 (GlcNAc)2 (Man)9 (Asn)1. H2O + G00171 <=> D-Glucose + G00010 (R05980, EC 3.2.1.207). Catalysed by mannosyl-oligosaccharide alpha-1,3-glucosidase: EIN_176820.
- (Glc)1 (GlcNAc)2 (Man)9 (Asn)1 => (GlcNAc)2 (Man)9 (Asn)1. H2O + G00010 <=> D-Glucose + G00011 (R05981, EC 3.2.1.207). Catalysed by mannosyl-oligosaccharide alpha-1,3-glucosidase: EIN_176820.
- (Glc)3 (GlcNAc)2 (Man)9 (PP-Dol)1 + Protein asparagine => Dolichyl diphosphate + (Glc)3 (GlcNAc)2 (Man)9 (Asn)1. Protein asparagine + G00008 <=> Dolichyl diphosphate + G00009 (R05976, EC 2.4.99.18). Catalysed by dolichyl-diphosphooligosaccharide---protein glycosyltransferase: EIN_404440, EIN_498120; dolichyl-diphosphooligosaccharide---protein glycosyltransferase subunit 1 (ribophorin I): EIN_153180, EIN_182430, EIN_380980; dolichyl-diphosphooligosaccharide---protein glycosyltransferase subunit DAD1/OST2: EIN_098480; dolichyl-diphosphooligosaccharide---protein glycosyltransferase subunit DDOST/WBP1: EIN_267350; oligosaccharyltransferase complex subunit OSTC: EIN_327790.
- Dolichol => Dolichyl phosphate. CTP + Dolichol <=> CDP + Dolichyl phosphate (R01018, EC 2.7.1.108). Catalysed by dolichol kinase: EIN_410930.
- GDP-mannose + Dolichyl phosphate => Dolichyl phosphate D-mannose. GDP-mannose + Dolichyl phosphate <=> GDP + Dolichyl phosphate D-mannose (R01009, EC 2.4.1.83). Catalysed by dolichol-phosphate mannosyltransferase: EIN_080680.
- Dolichyl diphosphate => Dolichyl phosphate. Dolichyl diphosphate + H2O <=> Dolichyl phosphate + Orthophosphate (R01004, EC 3.6.1.43). Catalysed by dolichyldiphosphatase: EIN_060090.
